One subsystem of Lelliottia_amnigena_S28_bc28_testmultiplegenomes (TheMEMOLab/SalmonMicrobialGenomeAtlas_SMGA), a genome-scale metabolic model of Lelliottia amnigena: 5 reactions and 10 genes.

reaction | equation | compartment | EC | gene rule | PMID
(S)-3-Hydroxybutanoyl-coa[c] 3-epimerase | (S)-3-hydroxybutanoyl-CoA(4-) <-> (R)-3-hydroxybutanoyl-CoA(4-) | cytosol | - | Lelliottia_amnigena_S28_bc28__testmultiplegenomes.RAST.CDS.3723 or Lelliottia_amnigena_S28_bc28__testmultiplegenomes.RAST.CDS.2534 | -
acetolactate decarboxylase | (S)-2-Acetolactate + H+ -> (R)-Acetoin + CO2 | cytosol | 4.1.1.5 | Lelliottia_amnigena_S28_bc28__testmultiplegenomes.RAST.CDS.4735 or Lelliottia_amnigena_S28_bc28__testmultiplegenomes.RAST.CDS.4734 | -
R R butanediol dehydrogenase | R R 2 3 Butanediol + NAD+ <-> (R)-Acetoin + H+ + NADH | cytosol | 1.1.1.4 | Lelliottia_amnigena_S28_bc28__testmultiplegenomes.RAST.CDS.4738 or Lelliottia_amnigena_S28_bc28__testmultiplegenomes.RAST.CDS.4737 | -
succinate-semialdehyde dehydrogenase (NAD), reversible | H2O + NAD+ + Succinic semialdehyde <-> 2 H+ + NADH + Succinate | cytosol | - | Lelliottia_amnigena_S28_bc28__testmultiplegenomes.RAST.CDS.42 or Lelliottia_amnigena_S28_bc28__testmultiplegenomes.RAST.CDS.1715 | -
succinate-semialdehyde dehydrogenase (NADP), reversible | H2O + NADP+ + Succinic semialdehyde <-> 2 H+ + NADPH + Succinate | cytosol | - | Lelliottia_amnigena_S28_bc28__testmultiplegenomes.RAST.CDS.2840 or Lelliottia_amnigena_S28_bc28__testmultiplegenomes.RAST.CDS.2841 | -

Genes: Lelliottia_amnigena_S28_bc28__testmultiplegenomes.RAST.CDS.3723, Lelliottia_amnigena_S28_bc28__testmultiplegenomes.RAST.CDS.2534, Lelliottia_amnigena_S28_bc28__testmultiplegenomes.RAST.CDS.4735, Lelliottia_amnigena_S28_bc28__testmultiplegenomes.RAST.CDS.4734, Lelliottia_amnigena_S28_bc28__testmultiplegenomes.RAST.CDS.4738, Lelliottia_amnigena_S28_bc28__testmultiplegenomes.RAST.CDS.4737, Lelliottia_amnigena_S28_bc28__testmultiplegenomes.RAST.CDS.42, Lelliottia_amnigena_S28_bc28__testmultiplegenomes.RAST.CDS.1715, Lelliottia_amnigena_S28_bc28__testmultiplegenomes.RAST.CDS.2840, Lelliottia_amnigena_S28_bc28__testmultiplegenomes.RAST.CDS.2841

Subsystem: Butanoate metabolism